Retinol metabolism - Ostrea edulis (European flat oyster)
KEGG pathway oed00830
Organism: Ostrea edulis (European flat oyster) (Eukaryotes > Animals > other Protostomes > Mollusks)
Projected from a reference pathway through KEGG orthologs, so not all of it need apply to this organism.
Class: Metabolism > Metabolism of cofactors and vitamins

[Reactions]
- beta-Carotene => Retinal. beta-Carotene + Oxygen <=> 2 Retinal (R00032, EC 1.13.11.63). Catalysed by beta-carotene 15,15'-dioxygenase: 125645413.
- Retinal => Retinoate. Retinal + NAD+ + H2O <=> Retinoate + NADH + H+ (R02123, EC 1.2.1.36). Catalysed by retinal dehydrogenase: 125651856, 125652318, 125652319, 125652320, 125652321.
- Retinoate => all-trans-18-Hydroxyretinoic acid. Retinoate + [Reduced NADPH---hemoprotein reductase] + Oxygen <=> all-trans-18-Hydroxyretinoic acid + [Oxidized NADPH---hemoprotein reductase] + H2O (R08390, EC 1.14.14.-). Catalysed by cytochrome P450 family 26 subfamily A: 125658190, 125659425; cytochrome P450 family 26 subfamily C: 125657818.
- Retinoate => all-trans-4-Hydroxyretinoic acid. Retinoate + [Reduced NADPH---hemoprotein reductase] + Oxygen <=> all-trans-4-Hydroxyretinoic acid + [Oxidized NADPH---hemoprotein reductase] + H2O (R08392, EC 1.14.14.-). Catalysed by cytochrome P450 family 26 subfamily A: 125658190, 125659425; cytochrome P450 family 26 subfamily C: 125657818.
- 11-cis-Retinol => 11-cis-Retinyl palmitate. Palmitoyl-CoA + 11-cis-Retinol <=> CoA + 11-cis-Retinyl palmitate (R08381, EC 2.3.1.76). Catalysed by diacylglycerol O-acyltransferase 1: 125652879.
- 9-cis-Retinal => 9-cis-Retinoic acid. 9-cis-Retinal + NAD+ + H2O <=> 9-cis-Retinoic acid + NADH + H+ (R08385, EC 1.2.1.36). Catalysed by retinal dehydrogenase: 125651856, 125652318, 125652319, 125652320, 125652321.
- 9-cis-Retinol <=> 9-cis-Retinal. 9-cis-Retinol + NADP+ <=> 9-cis-Retinal + NADPH + H+ (R08383, EC 1.1.1.-). Catalysed by dehydrogenase/reductase SDR family member 4: 125650114; retinol dehydrogenase 12: 125651570, 125658235, 125659371, 125660013, 125678497, 125682046, 125682047.
- Retinol <=> Retinal. Retinol + NAD+ <=> Retinal + NADH + H+ (R02124, EC 1.1.1.1, 1.1.1.105). Catalysed by S-(hydroxymethyl)glutathione dehydrogenase / alcohol dehydrogenase: 125668510, 125668511; retinol dehydrogenase 16: 125659681, 125666037, 125679635, 125681070, 125681846; all-trans-retinol dehydrogenase (NAD+): 125646022, 125683831.
- Retinol => Retinyl ester. Acyl-CoA + Retinol <=> CoA + Retinyl ester (R02366, EC 2.3.1.76). Catalysed by diacylglycerol O-acyltransferase 1: 125652879.
- Retinol <=> Retinyl palmitate. Palmitoyl-CoA + Retinol <=> CoA + Retinyl palmitate (R02367, EC 2.3.1.76). Catalysed by diacylglycerol O-acyltransferase 1: 125652879.
- Retinol <=> Retinal. Retinol + NADP+ <=> Retinal + NADPH + H+ (R08379, EC 1.1.1.300). Catalysed by short-chain dehydrogenase/reductase 3: 125662998; dehydrogenase/reductase SDR family member 4: 125650114; retinol dehydrogenase 12: 125651570, 125658235, 125659371, 125660013, 125678497, 125682046, 125682047; retinol dehydrogenase 13: 125650609, 125659279.
